Lacticaseibacillus paracasei ALAC-4

Carbohydrate-active enzymes of this genome, by CAZy family (locus or protein name [GenBank protein]).
Taxonomy ID: 1597
Lineage: cellular organisms; Bacteria; Bacillati; Bacillota; Bacilli; Lactobacillales; Lactobacillaceae; Lacticaseibacillus
Glycoside Hydrolases (GH) in 41 proteins; GlycosylTransferases (GT) in 32 proteins; Polysaccharide Lyases (PL) in 1 proteins; Carbohydrate Esterases (CE) in 3 proteins; Carbohydrate-Binding Modules (CBM) in 5 proteins

GH1 (6): EOK76_g0017 [QHV90508.1]; EOK76_g0213 [QHV90703.1]; EOK76_g2388 [QHV92773.1]; EOK76_g0293 [QHV90783.1]; EOK76_g1208 [QHV91659.1]; EOK76_g0778 [QHV91245.1]
GH3 (1): EOK76_g2348 [QHV92735.1]
GH4 (1): EOK76_g0269 [QHV90759.1]
GH13 (6): EOK76_g2058 [QHV92491.1]; EOK76_g2435 [QHV92820.1]; EOK76_g0860 [QHV91327.1]; EOK76_g2652 [QHV93031.1]; EOK76_g0942 [QHV91407.1]; EOK76_g0278 [QHV90768.1]
GH20 (1): EOK76_g2833 [QHV93208.1]
GH23 (1): EOK76_g1039 [QHV91504.1]
GH25 (2): EOK76_g0972 [QHV91437.1]; EOK76_g1961 [QHV92396.1]
GH25+CBM50 (2): EOK76_g1278 [QHV91729.1]; EOK76_g2668 [QHV93047.1]
GH29 (3): EOK76_g0182 [QHV90672.1]; EOK76_g0299 [QHV90789.1]; EOK76_g1168 [QHV91621.1]
GH31 (1): EOK76_g2654 [QHV93033.1]
GH32 (2): EOK76_g2684 [QHV93063.1]; EOK76_g0858 [QHV91325.1]
GH35 (1): EOK76_g2828 [QHV93203.1]
GH36 (2): EOK76_g1997 [QHV92432.1]; EOK76_g0880 [QHV91347.1]
GH38 (1): EOK76_g0290 [QHV90780.1]
GH65 (1): EOK76_g2056 [QHV92489.1]
GH73 (1): EOK76_g1926 [QHV92362.1]
GH125 (1): EOK76_g0291 [QHV90781.1]
GH170 (2): EOK76_g0098 [QHV90588.1]; EOK76_g0884 (fragment) [QHV91351.1]
GHnc (4): EOK76_g1270 [QHV91721.1]; EOK76_g2538 [QHV92921.1]; EOK76_p0006 [QHV93508.1]; EOK76_g3104 [QHV93474.1]
GT2 (10): EOK76_g0914 [QHV91379.1]; EOK76_g2391 [QHV92776.1]; EOK76_g1932 [QHV92368.1]; EOK76_g2871 [QHV93241.1]; EOK76_g2338 [QHV92725.1]; EOK76_g0975 [QHV91440.1]; EOK76_g1944 [QHV92380.1]; EOK76_g0273 [QHV90763.1]; EOK76_g0964 [QHV91429.1]; EOK76_g0969 [QHV91434.1]
GT4 (10): EOK76_g0055 [QHV90545.1]; EOK76_g0915 [QHV91380.1]; EOK76_g2149 [QHV92581.1]; EOK76_g2148 [QHV92580.1]; EOK76_g2183 [QHV92606.1]; EOK76_g2182 [QHV92605.1]; EOK76_g0912 [QHV91377.1]; EOK76_g0976 [QHV91441.1]; EOK76_g0913 [QHV91378.1]; EOK76_g1907 [QHV92345.1]
GT5 (1): EOK76_g0939 [QHV91404.1]
GT8 (2): EOK76_g2000 [QHV92435.1]; EOK76_g1999 [QHV92434.1]
GT28 (1): EOK76_g1747 [QHV92191.1]
GT32 (1): EOK76_g0965 [QHV91430.1]
GT35 (1): EOK76_g0940 [QHV91405.1]
GT51 (3): EOK76_g1294 [QHV91744.1]; EOK76_g1541 [QHV91987.1]; EOK76_g2235 [QHV92626.1]
GT119 (2): EOK76_g1863 [QHV92303.1]; EOK76_g1702 [QHV92148.1]
GT122 (1): EOK76_g0980 [QHV91445.1]
PL8 (1): EOK76_g0267 [QHV90757.1]
CE4 (1): EOK76_g0982 [QHV91447.1]
CE9 (2): EOK76_g1179 [QHV91631.1]; EOK76_g2829 [QHV93204.1]
CBM34+GH13 (1): EOK76_g2057 [QHV92490.1]
CBM48+GH13 (1): EOK76_g0936 [QHV91401.1]
CBM50 (1): EOK76_g1649 [QHV92095.1]